A KEGG organism pathway
Organism: Methanimicrococcus stummii (Prokaryotes > Archaea > Methanobacteriota > Methanimicrococcus)
Genes are placed on KEGG's reference pathway by orthology. The organism may not use every step.

## Reactions
* di-trans,poly-cis-Undecaprenyl diphosphate => di-trans,poly-cis-Undecaprenyl phosphate. di-trans,poly-cis-Undecaprenyl diphosphate + H2O <=> di-trans,poly-cis-Undecaprenyl phosphate + Orthophosphate (R05627, EC 3.6.1.27). Catalysed by undecaprenyl-diphosphatase: MmiEs2_10090.

The pathway described above: Teichoic acid biosynthesis - Methanimicrococcus stummii
KEGG pathway mees00552
Class: Metabolism > Glycan biosynthesis and metabolism

Teichoic acids (TAs) are a class of cell surface glycopolymers found in the cell wall of Gram-positive bacteria. They are anionic polymers consisting of glycerol phosphate (GroP) or ribitol phosphate (RboP) repeat units linked by phosphodiester bonds. There are two types of teichoic acids: wall teichoic acid (WTA), which is attached to peptidoglycan by a disaccharide linkage unit, and lipoteichoic acid (LTA), which is attached to the plasma membrane by the Glc-DAG anchor. The repat units of both WTA and LTA may further be modified by glycosyl residues and/or D-alanine esters, generating structural variations.
